# Nucleocytoplasmic transport - Drosophila melanogaster (fruit fly)
KEGG pathway dme03013
Organism: Drosophila melanogaster (fruit fly) (Eukaryotes > Animals > Insects > Diptera)
Derived from the reference map by orthology, which does not show that the pathway is active here.
Class: Genetic Information Processing > Translation

The exchange of molecules between the nucleus and cytoplasm is mediated through nuclear pore complexes (NPCs) embedded in the nuclear envelope. The NPC is composed of highly conserved, distinct structural modules: the inner pore ring, the cytoplasmic and nuclear rings as well as the cytoplasmic filaments and the nuclear basket. Nuclear transport receptors (e.g. importins and exportins) mediate translocation of cargos through the NPC. Cargo proteins harbouring a nuclear export signal (NES) bind to exportins and Ran-GTP to form an export complex in the nucleoplasm. Nuclear export of bulk mRNA is provided by the non-karyopherin transport proteins TAP-p15 in a Ran-GTP-independent manner. Several EJC factors are known to function in mRNA export.

Genes:
* Nup98-96 (Dmel_CG10198): nucleoporin 98-96kD, isoform D [K14297]
* Acn (Dmel_CG10473): acinus, isoform C [K12875]
* alphaKap4 (Dmel_CG10478): alpha Karyopherin-4 [K23583]
* Karybeta3 (Dmel_CG1059): karyopherin beta 3, isoform B [K20222]
* CG10950 (Dmel_CG10950): uncharacterized protein [K15436]
* Ref1 (Dmel_CG1101): RNA and export factor binding protein 1 [K12881]
* Nup93-1 (Dmel_CG11092): nucleoporin 93kD-1 [K14309]
* Upf3 (Dmel_CG11184): Upf3, isoform D [K14328]
* Srrm1 (Dmel_CG11274): Serine-arginine repetitive matrix 1 [K13171]
* Nup358 (Dmel_CG11856): nucleoporin 358kD, isoform B [K12172; EC 2.3.2.-]
* Nup37 (Dmel_CG11875): nucleoporin 37kD, isoform B [K14302]
* Nup205 (Dmel_CG11943): nucleoporin 205kD, isoform B [K14310]
* Ranbp21 (Dmel_CG12234): Ranbp21, isoform B [K14289]
* Cbp20 (Dmel_CG12357): cap binding protein 20 [K12883]
* Nxt1 (Dmel_CG12752): NTF2-related export protein 1, isoform A [K14285]
* CG12782 (Dmel_CG12782): uncharacterized protein [K14298]
* btz (Dmel_CG12878): barentsz, isoform C [K14323]
* CG13137 (Dmel_CG13137): uncharacterized protein [K14320]
* Cse1 (Dmel_CG13281): chromosome segregation 1 [K18423]
* emb (Dmel_CG13387): embargoed, isoform B [K14290]
* Ran (Dmel_CG1404): Ran, isoform C [K07936]
* Elys (Dmel_CG14215): elys, isoform B [K25129]
* CG14712 (Dmel_CG14712): uncharacterized protein [K14316]
* Gle1 (Dmel_CG14749): Gle1 RNA export mediator [K18723]
* Upf1 (Dmel_CG1559): Upf1 RNA helicase, isoform B [K14326; EC 5.6.2.5, 5.6.2.3]
* sbr (Dmel_CG1664): small bristles, isoform A [K14284]
* RnpS1 (Dmel_CG16788): RNA-binding protein S1 [K14325]
* Aladin (Dmel_CG16892): aladin, isoform B [K14320]
* 3L:27279316..>27422159 Dbp80 (Dmel_CG17023): dead box protein 80, isoform B [K18655; EC 5.6.2.7]
* Ref2 (Dmel_CG17031): RNA and export factor binding protein 2, isoform B [K12881]
* 3L:complement(211636..>212687) thoc7 (Dmel_CG17143): thoc7, isoform A [K13176]
* eEF1alpha2 (Dmel_CG1873): eukaryotic translation elongation factor 1 alpha 2, isoform A [K03231]
* CG18787 (Dmel_CG18787): uncharacterized protein [K14321]
* CG18789 (Dmel_CG18789): uncharacterized protein [K14321]
* Hpr1 (Dmel_CG2031): Hpr1 [K12878]
* Nup50 (Dmel_CG2158): nucleoporin 50kD [K14295]
* Upf2 (Dmel_CG2253): Upf2 [K14327]
* Fs(2)Ket (Dmel_CG2637): female sterile (2) ketel, isoform D [K14293]
* Tnpo-SR (Dmel_CG2848): Transportin-Serine/Arginine rich, isoform B [K15436]
* thoc5 (Dmel_CG2980): thoc5 [K13174]
* Pym (Dmel_CG30176): partner of Y14 and mago [K14294]
* lwr (Dmel_CG3018): lesswright, isoform C [K10577]
* nxf4 (Dmel_CG31501): nuclear export factor 4 [K14284]
* tho2 (Dmel_CG31671): tho2, isoform C [K12879]
* Nxf3 (Dmel_CG32135): nuclear export factor 3, isoform E [K14284]
* Arts (Dmel_CG32164): artemis, isoform B [K20221]
* Apl (Dmel_CG32165): apollo, isoform B [K20221]
* Impbeta11 (Dmel_CG33139): importin beta11 [K25201]
* Ranbp16 (Dmel_CG33180): Ranbp16, isoform H [K18460]
* CG34334 (Dmel_CG34334): uncharacterized protein [K14325]
* Nmd3 (Dmel_CG3460): Nonsense-mediated mRNA 3 [K07562]
* Nup214 (Dmel_CG3820): nucleoporin 214kD [K14317]
* ebo (Dmel_CG3923): ellipsoid body open, isoform B [K25204]
* Snup (Dmel_CG42303): snurportin [K13151]
* CG42304 (Dmel_CG42304): uncharacterized protein, isoform B [K13151]
* Nup153 (Dmel_CG4453): nucleoporin 153kD, isoform C [K14296]
* Sumo (Dmel_CG4494): small ubiquitin like modifier, isoform B [K12160]
* Nup154 (Dmel_CG4579): nucleoporin 154kD, isoform D [K14312]
* Nup160 (Dmel_CG4738): nucleoporin 160kD, isoform B [K14303]
* Pen (Dmel_CG4799): pendulin [K15043]
* Ipo9 (Dmel_CG5252): importin 9, isoform D [K20224]
* thoc6 (Dmel_CG5632): thoc6, isoform B [K13175]
* Nup75 (Dmel_CG5733): nucleoporin 75kD [K14304]
* Ndc1 (Dmel_CG5857): nuclear division cycle 1 [K14315]
* Bin1 (Dmel_CG6046): bicoid interacting protein 1, isoform B [K14324]
* Nup62 (Dmel_CG6251): nucleoporin 62kD, isoform B [K14306]
* Nup35 (Dmel_CG6540): nucleoporin 35kDa [K14313]
* Nup107 (Dmel_CG6743): nucleoporin 107kD [K14301]
* Sec13 (Dmel_CG6773): secretory 13, isoform B [K14004]
* mbo (Dmel_CG6819): members only [K14318]
* Nup133 (Dmel_CG6958): nucleoporin 133kD [K14300]
* Cbp80 (Dmel_CG7035): cap binding protein 80, isoform B [K12882]
* cdm (Dmel_CG7212): cadmus, isoform B [K25202]
* Nup93-2 (Dmel_CG7262): nucleoporin 93kD-2 [K14309]
* Hel25E (Dmel_CG7269): helicase at 25E, isoform A [K12812; EC 5.6.2.7]
* Nup58 (Dmel_CG7360): nucleoporin 58kD [K14307]
* Tnpo (Dmel_CG7398): transportin, isoform D [K18752]
* CG7483 (Dmel_CG7483): uncharacterized protein [K13025; EC 5.6.2.7]
* Nup43 (Dmel_CG7671): nucleoporin 43kD [K14305]
* Dmel_CG7815: Ran-like [K07936]
* Gp210 (Dmel_CG7897): glycoprotein 210 kDa, isoform B [K14314]
* CG7907 (Dmel_CG7907): uncharacterized protein, isoform B [K12882]
* msk (Dmel_CG7935): moleskin [K20223]
* Phax (Dmel_CG8069): phosphorylated adaptor for RNA export, isoform A [K14291]
* CG8219 (Dmel_CG8219): uncharacterized protein [K18752]
* Mgtor (Dmel_CG8274): megator, isoform B [K09291]
* eEF1alpha1 (Dmel_CG8280): eukaryotic translation elongation factor 1 alpha 1, isoform D [K03231]
* Pnn (Dmel_CG8383): pinin, isoform B [K13114]
* Kap-alpha1 (Dmel_CG8548): karyopherin alpha1 [K15042]
* Nup44A (Dmel_CG8722): nucleoporin at 44A, isoform A [K14299]
* Nup188 (Dmel_CG8771): nucleoporin 188kDa, isoform C [K14311]
* tsu (Dmel_CG8781): tsunagi [K12876]
* Nup54 (Dmel_CG8831): nucleoporin 54kD [K14308]
* Kr-h2 (Dmel_CG9159): kruppel homolog 2, isoform B [K20724]
* mago (Dmel_CG9401): mago nashi [K12877]
* Kap-alpha3 (Dmel_CG9423): karyopherin alpha3, isoform D [K23583]
* tex (Dmel_CG9615): tex [K12880]
* Rae1 (Dmel_CG9862): Rae1 [K14298]
* RanGAP (Dmel_CG9999): Ran GTPase activating protein, isoform B [K14319]

Related pathways:
* mRNA surveillance pathway

References:
* Tran EJ and Wente SR. Dynamic nuclear pore complexes: life on the edge. Cell 125:1041-53 (2006) doi:10.1016/j.cell.2006.05.027
* Rodriguez MS et al. Nuclear export of RNA. Biol Cell 96:639-55 (2004) doi:10.1016/j.biolcel.2004.04.014
* Palancade B and Doye V. Sumoylating and desumoylating enzymes at nuclear pores: underpinning their unexpected duties? Trends Cell Biol 18:174-83 (2008) doi:10.1016/j.tcb.2008.02.001
* Reed R and Cheng H. TREX, SR proteins and export of mRNA. Curr Opin Cell Biol 17:269-73 (2005) doi:10.1016/j.ceb.2005.04.011
* Tange TO et al. Biochemical analysis of the EJC reveals two new factors and a stable tetrameric protein core. RNA 11:1869-83 (2005) doi:10.1261/rna.2155905
* Beck M et al. Alterations of the nuclear transport system in hepatocellular carcinoma - New basis for therapeutic strategies. J Hepatol 67:1051-1061 (2017) doi:10.1016/j.jhep.2017.06.021
